Glycine, serine and threonine metabolism - Cucurbita pepo subsp. pepo (vegetable marrow)
KEGG pathway cpep00260
Organism: Cucurbita pepo subsp. pepo (vegetable marrow) (Eukaryotes > Plants > Eudicots > Cucumber family)
Projected from a reference pathway through KEGG orthologs, so not all of it need apply to this organism.
Class: Metabolism > Amino acid metabolism

[Threonine biosynthesis, aspartate => homoserine => threonine (module M00018, complete in this genome)]
1) L-Aspartate => 4-Phospho-L-aspartate. ATP + L-Aspartate <=> ADP + 4-Phospho-L-aspartate (R00480, EC 2.7.2.4). Catalysed by aspartate kinase: 111808916, 111808020; bifunctional aspartokinase / homoserine dehydrogenase 1: 111796915.
2) 4-Phospho-L-aspartate => L-Aspartate 4-semialdehyde. L-Aspartate 4-semialdehyde + Orthophosphate + NADP+ <=> 4-Phospho-L-aspartate + NADPH + H+ (R02291, EC 1.2.1.11). Catalysed by aspartate-semialdehyde dehydrogenase: 111781535, 111788078.
3) L-Aspartate 4-semialdehyde <=> L-Homoserine. L-Homoserine + NAD+ <=> L-Aspartate 4-semialdehyde + NADH + H+ (R01773, EC 1.1.1.3). Catalysed by bifunctional aspartokinase / homoserine dehydrogenase 1: 111796915. Alternatively: L-Homoserine + NADP+ <=> L-Aspartate 4-semialdehyde + NADPH + H+ (R01775, EC 1.1.1.3). Catalysed by bifunctional aspartokinase / homoserine dehydrogenase 1: 111796915.
4) L-Homoserine => O-Phospho-L-homoserine. ATP + L-Homoserine <=> ADP + O-Phospho-L-homoserine (R01771, EC 2.7.1.39). Catalysed by homoserine kinase: HSK (111811732).
5) O-Phospho-L-homoserine => L-Threonine. O-Phospho-L-homoserine + H2O <=> L-Threonine + Orthophosphate (R01466, EC 4.2.3.1). Catalysed by threonine synthase: 111785191, 111785192, MTO2 (111779915), 111806744.

[Serine biosynthesis, glycerate-3P => serine (module M00020, complete in this genome)]
1) 3-Phospho-D-glycerate <=> 3-Phosphonooxypyruvate. 3-Phospho-D-glycerate + NAD+ <=> 3-Phosphonooxypyruvate + NADH + H+ (R01513, EC 1.1.1.95). Catalysed by D-3-phosphoglycerate dehydrogenase / 2-oxoglutarate reductase: 111791103, 111801572, 111789362, 111809891.
2) 3-Phosphonooxypyruvate <=> O-Phospho-L-serine. O-Phospho-L-serine + 2-Oxoglutarate <=> 3-Phosphonooxypyruvate + L-Glutamate (R04173, EC 2.6.1.52). Catalysed by phosphoserine aminotransferase: 111800399.
3) O-Phospho-L-serine => L-Serine. O-Phospho-L-serine + H2O <=> L-Serine + Orthophosphate (R00582, EC 3.1.3.3). Catalysed by phosphoserine phosphatase: PSP (111793273).

[Betaine biosynthesis, choline => betaine (module M00555, complete in this genome)]
1) Choline => Betaine aldehyde. Choline + Oxygen + 2 Reduced ferredoxin + 2 H+ <=> Betaine aldehyde + 2 H2O + 2 Oxidized ferredoxin (R07409, EC 1.14.15.7). Catalysed by choline monooxygenase: 111779715.
2) Betaine aldehyde => Betaine. Betaine aldehyde + NAD+ + H2O <=> Betaine + NADH + 2 H+ (R02565, EC 1.2.1.8). Catalysed by betaine-aldehyde dehydrogenase: 111780151; aldehyde dehydrogenase family 7 member A1: ALDH7B4 (111807264). Alternatively: Betaine aldehyde + NADP+ + H2O <=> Betaine + NADPH + 2 H+ (R02566, EC 1.2.1.8). Catalysed by betaine-aldehyde dehydrogenase: 111780151; aldehyde dehydrogenase family 7 member A1: ALDH7B4.

[Glycine cleavage system (module M00621, complete in this genome)]
1) Glycine + Lipoylprotein <=> [Protein]-S8-aminomethyldihydrolipoyllysine + CO2 (R03425, EC 1.4.4.2). Catalysed by glycine cleavage system P protein (glycine dehydrogenase): 111805345, 111799293.
2) [Protein]-S8-aminomethyldihydrolipoyllysine + Tetrahydrofolate <=> Dihydrolipoylprotein + 5,10-Methylenetetrahydrofolate + Ammonia (R04125, EC 2.1.2.10). Catalysed by glycine cleavage system T protein (aminomethyltransferase): 111783246, 111802514.
3) Dihydrolipoylprotein => Lipoylprotein. Dihydrolipoylprotein + NAD+ <=> Lipoylprotein + NADH + H+ (R03815, EC 1.8.1.4). Catalysed by dihydrolipoyl dehydrogenase: 111778603, 111807385, 111790770, 111800316.
4) From the substrate of step 2: Glycine + Tetrahydrofolate => Ammonia + 5,10-Methylenetetrahydrofolate. Glycine + Tetrahydrofolate + NAD+ <=> 5,10-Methylenetetrahydrofolate + Ammonia + CO2 + NADH + H+ (R01221, EC 1.4.1.27). Catalysed by glycine cleavage system P protein (glycine dehydrogenase): 111805345, 111799293; dihydrolipoyl dehydrogenase: 111778603, 111807385, 111790770, 111800316; glycine cleavage system T protein (aminomethyltransferase): 111783246, 111802514; glycine cleavage system H protein: 111783671, 111783672, 111811162, 111794733.

[Betaine degradation, bacteria, betaine => pyruvate (module M00975, partly present)]
1) Betaine => N,N-Dimethylglycine. Reaction R13016. No gene is listed for this step.
2) N,N-Dimethylglycine => Sarcosine. Reaction R01564 or R01565 or R13028. No gene is listed for this step.
3) Sarcosine => Glycine. Sarcosine + H2O + Oxygen <=> Glycine + Formaldehyde + Hydrogen peroxide (R00610, EC 1.5.3.1). Catalysed by sarcosine oxidase / L-pipecolate oxidase: 111796482.
4) Glycine <=> L-Serine. 5,10-Methylenetetrahydrofolate + Glycine + H2O <=> Tetrahydrofolate + L-Serine (R00945, EC 2.1.2.1). Catalysed by glycine hydroxymethyltransferase: 111782303, 111788645, 111785356, 111778891, 111809980, 111803196, 111806459, 111799174, 111799175, 111799176, 111799178, 111804988, 111807168.
5) L-Serine => Pyruvate. L-Serine <=> Pyruvate + Ammonia (R00220, EC 4.3.1.19). Catalysed by threonine dehydratase: 111781481, 111803317, 111804339, 111803084.

[Further reactions]
* L-Threonine <=> Glycine. L-Threonine <=> Glycine + Acetaldehyde (R00751, EC 4.1.2.48). Catalysed by threonine aldolase: 111786528, 111792612, 111799282, 111794031.
* Aminoacetone => Methylglyoxal. Aminoacetone + H2O + Oxygen <=> Methylglyoxal + Ammonia + Hydrogen peroxide (R02529, EC 1.4.3.21). Catalysed by primary-amine oxidase: 111779270, 111780456, 111806422, 111793197, 111795376, 111806978, 111806645.
* Glycine <=> Glyoxylate. Glycine + 2-Oxoglutarate <=> Glyoxylate + L-Glutamate (R00372, EC 2.6.1.4, 2.6.1.44). Catalysed by alanine-glyoxylate transaminase / (R)-3-amino-2-methylpropionate-pyruvate transaminase: 111803681, 111810280, 111800248, 111801654; alanine-glyoxylate transaminase / serine-glyoxylate transaminase / serine-pyruvate transaminase: 111776927, 111780582, 111793091; glutamate--glyoxylate aminotransferase: 111785992, 111808545, 111802408, 111804951, 111802348.
* Glycine <=> L-Allothreonine. L-Allothreonine <=> Glycine + Acetaldehyde (R06171, EC 4.1.2.48). Catalysed by threonine aldolase: 111786528, 111792612, 111799282, 111794031.
* L-Threonine => 2-Oxobutanoate. L-Threonine <=> 2-Oxobutanoate + Ammonia (R00996, EC 4.3.1.19). Catalysed by threonine dehydratase: 111781481, 111803317, 111804339, 111803084.
* L-Serine <=> Hydroxypyruvate. L-Serine + Pyruvate <=> Hydroxypyruvate + L-Alanine (R00585, EC 2.6.1.51). Catalysed by alanine-glyoxylate transaminase / serine-glyoxylate transaminase / serine-pyruvate transaminase: 111776927, 111780582, 111793091.
* L-Serine <=> Glycine. L-Serine + Glyoxylate <=> Hydroxypyruvate + Glycine (R00588, EC 2.6.1.45). Catalysed by alanine-glyoxylate transaminase / serine-glyoxylate transaminase / serine-pyruvate transaminase: 111776927, 111780582, 111793091.
* L-Serine <=> D-Serine (R00589, EC 5.1.1.18). Catalysed by serine racemase: SR (111794680).
* L-Serine => L-Tryptophan. L-Serine + Indoleglycerol phosphate <=> L-Tryptophan + D-Glyceraldehyde 3-phosphate + H2O (R02722, EC 4.2.1.20). Catalysed by tryptophan synthase alpha chain: 111811922, 111791504; tryptophan synthase beta chain: 111788804, 111802501; tryptophan synthase beta chain: TSBTYPE2 (111809078).
* D-Glycerate <=> Hydroxypyruvate. D-Glycerate + NAD+ <=> Hydroxypyruvate + NADH + H+ (R01388, EC 1.1.1.29, 1.1.1.81). Catalysed by glycerate dehydrogenase: 111811219, 111792462; glyoxylate/hydroxypyruvate reductase: 111790052, 111800271, 111800439.
* D-Glycerate <=> Hydroxypyruvate. D-Glycerate + NADP+ <=> Hydroxypyruvate + NADPH + H+ (R01392, EC 1.1.1.79, 1.1.1.81). Catalysed by glyoxylate/hydroxypyruvate reductase: 111790052, 111800271, 111800439.
* D-Glycerate => 3-Phospho-D-glycerate. ATP + D-Glycerate <=> ADP + 3-Phospho-D-glycerate (R01514, EC 2.7.1.31). Catalysed by D-glycerate 3-kinase: 111778141, 111807617.
* 2-Phospho-D-glycerate <=> 3-Phospho-D-glycerate (R01518, EC 5.4.2.11, 5.4.2.12). Catalysed by 2,3-bisphosphoglycerate-dependent phosphoglycerate mutase: 111782226, 111805259, 111798405; 2,3-bisphosphoglycerate-independent phosphoglycerate mutase: 111781725, 111804059; 2,3-bisphosphoglycerate-dependent phosphoglycerate mutase: 111795716.

[Modules complete in this genome]
* Serine biosynthesis, glycerate-3P => serine (M00020)
* Threonine biosynthesis, aspartate => homoserine => threonine (M00018)
* Betaine biosynthesis, choline => betaine (M00555)
* Glycine cleavage system (M00621)
